Streptomycin biosynthesis - Flagellimonas oceani
KEGG pathway mut00521
Organism: Flagellimonas oceani (Prokaryotes > Bacteria > Bacteroidota > Flagellimonas)
Projected from a reference pathway through KEGG orthologs, so not all of it need apply to this organism.
Class: Metabolism > Biosynthesis of other secondary metabolites

Streptomycin is an aminocyclitol-aminoglycoside antibiotic produced by Streptomyces griseus. Streptomycin consists of aminocyclitol (streptidine), 6-deoxyhexose (streptose), and N-methyl-L-glucosamine moieties, which are formed by independent biosynthetic pathways. All of the moieties are derived from D-glucose. The streptidine moiety is synthesized via myo-inositol, which is then oxidized at C-1 and transaminated to give scyllo-inosamine. After phosphorylation, the compound is transamidinated by arginine. The same procedure is repeated at the C-3 position. The streptose moiety is made from D-glucose via a dTDP-glucose pathway. The exact biosynthetic route for the N-methyl-L-glucosamine moiety is unknown, though the biosynthetic gene cluster have been proposed.

dTDP-L-Rha biosynthesis, Glc-1P => dTDP-L-Rha (module M00793, complete in this genome):
1) D-Glucose 1-phosphate => dTDP-glucose. dTTP + D-Glucose 1-phosphate <=> Diphosphate + dTDP-glucose (R02328, EC 2.7.7.24). Catalysed by glucose-1-phosphate thymidylyltransferase: GVT53_01415, rfbA (GVT53_17430), GVT53_17705.
2) dTDP-glucose => dTDP-4-oxo-6-deoxy-D-glucose. dTDP-glucose <=> dTDP-4-oxo-6-deoxy-D-glucose + H2O (R06513, EC 4.2.1.46). Catalysed by dTDP-glucose 4,6-dehydratase: rfbB (GVT53_17425), GVT53_17530.
3) dTDP-4-oxo-6-deoxy-D-glucose <=> dTDP-4-dehydro-beta-L-rhamnose (R06514, EC 5.1.3.13). Catalysed by dTDP-4-dehydrorhamnose 3,5-epimerase: rfbC (GVT53_17435).
4) dTDP-4-dehydro-beta-L-rhamnose => dTDP-L-rhamnose. dTDP-L-rhamnose + NADP+ <=> dTDP-4-dehydro-beta-L-rhamnose + NADPH + H+ (R02777, EC 1.1.1.133). Catalysed by dTDP-4-dehydrorhamnose reductase: rfbD (GVT53_17420).

Further reactions:
D-Glucose 1-phosphate <=> D-Glucose 6-phosphate (R08639, EC 5.4.2.2). Catalysed by phosphoglucomutase: GVT53_09360, GVT53_12415.
myo-Inositol => 2,4,6/3,5-Pentahydroxycyclohexanone. myo-Inositol + NAD+ <=> 2,4,6/3,5-Pentahydroxycyclohexanone + NADH + H+ (R01183, EC 1.1.1.18). Catalysed by myo-inositol 2-dehydrogenase / D-chiro-inositol 1-dehydrogenase: iolG (GVT53_10530).
D-Glucose => D-Glucose 6-phosphate. ATP + D-Glucose <=> ADP + D-Glucose 6-phosphate (R00299, EC 2.7.1.2). Catalysed by glucokinase: GVT53_12540, GVT53_19420, GVT53_20350.

Compounds on the reference map, across all species:
D-Glucose; D-Glucose 6-phosphate; D-Glucose 1-phosphate; myo-Inositol; Streptomycin; dTDP-4-dehydro-beta-L-rhamnose; 2,4,6/3,5-Pentahydroxycyclohexanone; dTDP-glucose; Streptidine 6-phosphate; Streptomycin 6-phosphate; 1-Amino-1-deoxy-scyllo-inositol; Dihydrostreptomycin 6-phosphate; 1-Amino-1-deoxy-scyllo-inositol 4-phosphate; 1-Guanidino-1-deoxy-scyllo-inositol 4-phosphate; 1D-1-Guanidino-3-amino-1,3-dideoxy-scyllo-inositol; dTDP-L-rhamnose; dTDP-L-dihydrostreptose; 1D-myo-Inositol 3-phosphate; 1-Guanidino-1-deoxy-scyllo-inositol; 1D-1-Guanidino-1-deoxy-3-dehydro-scyllo-inositol; O-(1->4)-alpha-L-Dihydrostreptosyl-streptidine 6-phosphate; NDP-N-methyl-L-glucosamine; N1-Amidinostreptamine 6-phosphate; dTDP-4-oxo-6-deoxy-D-glucose

Modules complete in this genome:
dTDP-L-Rha biosynthesis, Glc-1P => dTDP-L-Rha (M00793)

Related pathways:
Polyketide sugar unit biosynthesis
